L-phenylalanine biosynthesis in Marinospirillum celere

Class: Amino-acid biosynthesis. Proteins placed by automatic annotation (unreviewed entries).

Sub-pathway: phenylpyruvate from prephenate
Step 1 of 1: prephenate dehydratase (EC 4.2.1.51); chorismate mutase (EC 5.4.99.5). Genes: SAMN05660443_0058 (A0A1I1DS09)
  prephenate + H(+) = 3-phenylpyruvate + CO2 + H2O [RHEA:21648]
  chorismate = prephenate [RHEA:13897]
